SLURP1
Organism: Bos taurus

Receptors in cell-cell communication lists:
- CHRNA7 (Neuronal acetylcholine receptor subunit alpha-7): listed by ConnectomeDB2025; inferred from the human pair; PMID 29545933